CDP-diacylglycerol biosynthesis in Nonomuraea polychroma

Class: Phospholipid metabolism. Proteins placed by automatic annotation (unreviewed entries).

Sub-pathway: CDP-diacylglycerol from sn-glycerol 3-phosphate
Step 3 of 3: phosphatidate cytidylyltransferase (EC 2.7.7.41). Genes: EDD27_0028 (A0A438LW57)
  a 1,2-diacyl-sn-glycero-3-phosphate + CTP + H(+) = a CDP-1,2-diacyl-sn-glycerol + diphosphate [RHEA:16229]
